# Lysine degradation - Vulcanisaeta moutnovskia
KEGG pathway vmo00310
Organism: Vulcanisaeta moutnovskia (Prokaryotes > Archaea > Thermoproteota > Vulcanisaeta)
The steps and any description are KEGG's general ones. This genome's genes are matched to them by orthology.
Class: Metabolism > Amino acid metabolism

Reactions:
  Acetoacetyl-CoA => Acetyl-CoA. 2 Acetyl-CoA <=> CoA + Acetoacetyl-CoA (R00238, EC 2.3.1.9). Catalysed by acetyl-CoA C-acetyltransferase: VMUT_0215, VMUT_0378, VMUT_1227, VMUT_1228, VMUT_1376, VMUT_2294.
  Enzyme N6-(dihydrolipoyl)lysine => Enzyme N6-(lipoyl)lysine. Enzyme N6-(dihydrolipoyl)lysine + NAD+ <=> Enzyme N6-(lipoyl)lysine + NADH + H+ (R07618, EC 1.8.1.4). Catalysed by dihydrolipoyl dehydrogenase: VMUT_0947.
  4-Trimethylammoniobutanal => 4-Trimethylammoniobutanoate. 4-Trimethylammoniobutanal + NAD+ + H2O <=> 4-Trimethylammoniobutanoate + NADH + H+ (R03283, EC 1.2.1.3). Catalysed by aldehyde dehydrogenase (NAD+): VMUT_1167.
